# Plasmodium berghei K173

Carbohydrate-active enzymes of this genome, by CAZy family (locus or protein name [GenBank protein]).
Taxonomy ID: 5821
Lineage: cellular organisms; Eukaryota; Sar; Alveolata; Apicomplexa; Aconoidasida; Haemosporida; Plasmodiidae; Plasmodium; Vinckeia
Glycoside Hydrolases (GH) in 1 proteins; GlycosylTransferases (GT) in 10 proteins

GH18
  PBK173_000142700 (Cht1) [CXI28691.1]
GT1
  PBK173_000042100 (fragment) [CXH94509.1]
  PBK173_000337400 [CXI78391.1]
GT2
  PBK173_000187900 (Dpm1) [CXI40505.1]
GT4
  PBK173_000086000 (PigA) [CXI11188.1]
GT22
  PBK173_000416100 (Gpi10) [CXJ02927.1]
GT50
  PBK173_000104000 (PigM) [CXI17306.1]
GT66
  PBK173_000211700 (Stt3) (fragment) [CXI44607.1]
GT68
  PBK173_000153300 (Pofut2) [CXI30961.1]
GT76
  PBK173_000487800 [CXJ28738.1]
GTnc
  PBK173_000173900 [CXI36082.1]